Phenylalanine, tyrosine and tryptophan biosynthesis - Rhizobium favelukesii
KEGG pathway rhl00400
Organism: Rhizobium favelukesii (Prokaryotes > Bacteria > Alphaproteobacteria > Rhizobium)
Projected from a reference pathway through KEGG orthologs, so not all of it need apply to this organism.
Class: Metabolism > Amino acid metabolism

Shikimate pathway, phosphoenolpyruvate + erythrose-4P => chorismate (module M00022, complete in this genome)
1. Phosphoenolpyruvate + D-Erythrose 4-phosphate => 2-Dehydro-3-deoxy-D-arabino-heptonate 7-phosphate. Phosphoenolpyruvate + D-Erythrose 4-phosphate + H2O <=> 2-Dehydro-3-deoxy-D-arabino-heptonate 7-phosphate + Orthophosphate (R01826, EC 2.5.1.54). Catalysed by 3-deoxy-7-phosphoheptulonate synthase: aroG (LPU83_2246).
2. 2-Dehydro-3-deoxy-D-arabino-heptonate 7-phosphate => 3-Dehydroquinate. 2-Dehydro-3-deoxy-D-arabino-heptonate 7-phosphate <=> 3-Dehydroquinate + Orthophosphate (R03083, EC 4.2.3.4). Catalysed by 3-dehydroquinate synthase: aroB (LPU83_3853).
3. 3-Dehydroquinate <=> 3-Dehydroshikimate. 3-Dehydroquinate <=> 3-Dehydroshikimate + H2O (R03084, EC 4.2.1.10). Catalysed by 3-dehydroquinate dehydratase II: aroQ (LPU83_1775), LPU83_pLPU83d1337.
4. 3-Dehydroshikimate <=> Shikimate. Shikimate + NADP+ <=> 3-Dehydroshikimate + NADPH + H+ (R02413, EC 1.1.1.25). Catalysed by shikimate dehydrogenase: aroE (LPU83_0003).
5. Shikimate => Shikimate 3-phosphate. ATP + Shikimate <=> ADP + Shikimate 3-phosphate (R02412, EC 2.7.1.71). Catalysed by shikimate kinase: aroK (LPU83_3854).
6. Shikimate 3-phosphate <=> 5-O-(1-Carboxyvinyl)-3-phosphoshikimate. Phosphoenolpyruvate + Shikimate 3-phosphate <=> Orthophosphate + 5-O-(1-Carboxyvinyl)-3-phosphoshikimate (R03460, EC 2.5.1.19). Catalysed by 3-phosphoshikimate 1-carboxyvinyltransferase: aroA (LPU83_0994).
7. 5-O-(1-Carboxyvinyl)-3-phosphoshikimate => Chorismate. 5-O-(1-Carboxyvinyl)-3-phosphoshikimate <=> Chorismate + Orthophosphate (R01714, EC 4.2.3.5). Catalysed by chorismate synthase: aroC (LPU83_1036).

Tryptophan biosynthesis, chorismate => tryptophan (module M00023, complete in this genome)
1. Chorismate => Anthranilate. Chorismate + Ammonia <=> Anthranilate + Pyruvate + H2O (R00985, EC 4.1.3.27). Catalysed by anthranilate synthase: trpE (LPU83_2980). Alternatively: Chorismate + L-Glutamine <=> Anthranilate + Pyruvate + L-Glutamate (R00986, EC 4.1.3.27). Catalysed by anthranilate synthase: trpE.
2. Anthranilate <=> N-(5-Phospho-D-ribosyl)anthranilate. N-(5-Phospho-D-ribosyl)anthranilate + Diphosphate <=> Anthranilate + 5-Phospho-alpha-D-ribose 1-diphosphate (R01073, EC 2.4.2.18). Catalysed by anthranilate phosphoribosyltransferase: trpD (LPU83_2427).
3. N-(5-Phospho-D-ribosyl)anthranilate <=> 1-(2-Carboxyphenylamino)-1-deoxy-D-ribulose 5-phosphate (R03509, EC 5.3.1.24). Catalysed by phosphoribosylanthranilate isomerase: trpF (LPU83_0020).
4. 1-(2-Carboxyphenylamino)-1-deoxy-D-ribulose 5-phosphate <=> Indoleglycerol phosphate. 1-(2-Carboxyphenylamino)-1-deoxy-D-ribulose 5-phosphate <=> Indoleglycerol phosphate + CO2 + H2O (R03508, EC 4.1.1.48). Catalysed by indole-3-glycerol phosphate synthase: trpC (LPU83_2426).
5. Indoleglycerol phosphate <=> L-Tryptophan. L-Serine + Indoleglycerol phosphate <=> L-Tryptophan + D-Glyceraldehyde 3-phosphate + H2O (R02722, EC 4.2.1.20). Catalysed by tryptophan synthase alpha chain: trpA (LPU83_0022); tryptophan synthase beta chain: trpB (LPU83_0021).

Phenylalanine biosynthesis, chorismate => phenylpyruvate => phenylalanine (module M00024, partly present)
1. Chorismate <=> Prephenate (R01715, EC 5.4.99.5). Catalysed by chorismate mutase: tyrA (LPU83_3986).
2. Prephenate => Phenylpyruvate. Prephenate <=> Phenylpyruvate + H2O + CO2 (R01373, EC 4.2.1.51). Catalysed by prephenate dehydratase: pheA (LPU83_0115).
3. Phenylpyruvate <=> L-Phenylalanine. L-Phenylalanine + 2-Oxoglutarate <=> Phenylpyruvate + L-Glutamate (R00694, EC 2.6.1.1, 2.6.1.9). Catalysed by aspartate aminotransferase: aatA (LPU83_2893), aatB (LPU83_pLPU83d0022), aatA (LPU83_pLPU83d1524); aspartate aminotransferase: tyrB (LPU83_pLPU83c0648), tyrB (LPU83_pLPU83d0478); histidinol-phosphate aminotransferase: hisC1 (LPU83_1304), LPU83_3134, hisC3 (LPU83_3836).

Further reactions
- Prephenate <=> 3-(4-Hydroxyphenyl)pyruvate. Prephenate + NAD+ <=> 3-(4-Hydroxyphenyl)pyruvate + CO2 + NADH + H+ (R01728, EC 1.3.1.12). Catalysed by cyclohexadieny/prephenate dehydrogenase: tyrC (LPU83_3835).
- 3-(4-Hydroxyphenyl)pyruvate <=> L-Tyrosine. L-Tyrosine + 2-Oxoglutarate <=> 3-(4-Hydroxyphenyl)pyruvate + L-Glutamate (R00734, EC 2.6.1.1, 2.6.1.9). Catalysed by aspartate aminotransferase: aatA, aatB; aspartate aminotransferase: tyrB; histidinol-phosphate aminotransferase: hisC1, LPU83_3134, hisC3.
- L-Arogenate => L-Tyrosine. L-Arogenate + NAD+ <=> L-Tyrosine + CO2 + NADH + H+ (R00732, EC 1.3.1.43). Catalysed by cyclohexadieny/prephenate dehydrogenase: tyrC.
- L-Arogenate => L-Phenylalanine. L-Arogenate <=> L-Phenylalanine + H2O + CO2 (R00691, EC 4.2.1.51). Catalysed by prephenate dehydratase: pheA.
- 3-Dehydroshikimate => 3,4-Dihydroxybenzoate. 3-Dehydroshikimate <=> 3,4-Dihydroxybenzoate + H2O (R01627, EC 4.2.1.118). Catalysed by 3-dehydroshikimate dehydratase: LPU83_pLPU83d1339.
- Indoleglycerol phosphate <=> Indole. Indoleglycerol phosphate <=> Indole + D-Glyceraldehyde 3-phosphate (R02340, EC 4.2.1.20). Catalysed by tryptophan synthase alpha chain: trpA; tryptophan synthase beta chain: trpB.
- Indole => L-Tryptophan. L-Serine + Indole <=> L-Tryptophan + H2O (R00674, EC 4.2.1.20). Catalysed by tryptophan synthase alpha chain: trpA; tryptophan synthase beta chain: trpB.

Modules complete in this genome
- Shikimate pathway, phosphoenolpyruvate + erythrose-4P => chorismate (M00022)
- Tryptophan biosynthesis, chorismate => tryptophan (M00023)
